MapMan bin: Redox homeostasis > controlled reactive oxygen generation > NADPH-oxidase (Rboh)
Species: Lonicera japonica
Database: MapMan bin assignment (PLAZA 5.0)
Identifier: 10.1.1
Parent bin: Redox homeostasis > controlled reactive oxygen generation

Genes assigned to this bin (6):
- Lj5A85T106
- Lj2A1045T50
- Lj2A176G38
- Lj1A179T60
- Lj4A919T44
- Lj9A489T66
